Citrate cycle (TCA cycle) in Candidatus Gastranaerophilales bacterium HUM 2 / Candidatus Melainabacteria bacterium MEL.A1 (metagenomic species pangenome msp_0819)
Subsystem of Gut microbiome atlas model msp_0819, a genome-scale metabolic model of Candidatus Gastranaerophilales bacterium HUM 2 / Candidatus Melainabacteria bacterium MEL.A1 (metagenomic species pangenome msp_0819). It holds 6 reactions.
The model file names no subsystems; reactions are grouped by the subsystem or pathway that their identifiers have in BiGG, VMH, KEGG or MetaCyc, so a group may be only a fragment of its pathway.

- H+ + Oxalosuccinate => CO2 + 2-Oxoglutarate in the cytosol. Oxalosuccinate:NADP+ oxidoreductase (decarboxylating) (EC 1.1.1.42), no gene assigned.
- CoA + 2-Oxoglutarate + 2 Oxidizedferredoxin => CO2 + 2 H+ + Succinyl-CoA + 2 Reducedferredoxin in the cytosol. 2-oxoglutarate:ferredoxin oxidoreductase (decarboxylating) (EC 1.2.7.3), no gene assigned.
- ATP + Pyruvate + H2CO3 <=> ADP + Phosphate + Oxaloacetate + H+ in the cytosol. Pyruvate:carbon-dioxide ligase (ADP-forming) (EC 6.4.1.1), no gene assigned.
- NADPH + H+ + Oxalosuccinate => NADP + Isocitrate in the cytosol. Isocitrate:NADP+ oxidoreductase (decarboxylating) (EC 1.1.1.42), no gene assigned.
- NAD + Isocitrate => NADH + CO2 + 2-Oxoglutarate in the cytosol. Isocitrate:NAD+ oxidoreductase (decarboxylating) (EC 1.1.1.41, 1.1.1.286), no gene assigned.
- Succinate + Q <=> Fumarate + QH2 in the cytosol. Succinate:ubiquinone oxidoreductase (EC 1.3.5.1), no gene assigned.